A KEGG organism pathway
Organism: Neisseria wadsworthii (Prokaryotes > Bacteria > Betaproteobacteria > Neisseria)
Genes are placed on KEGG's reference pathway by orthology. The organism may not use every step.

## Reaction sequence 1
(1) Pyruvate => (S)-2-Acetolactate. (S)-2-Acetolactate + CO2 <=> 2 Pyruvate (R00226, EC 2.2.1.6). Catalysed by acetolactate synthase I/II/III large subunit: ilvB (H3L96_06640); acetolactate synthase I/III small subunit: ilvN (H3L96_06645).
(2) (S)-2-Acetolactate <=> 3-Hydroxy-3-methyl-2-oxobutanoic acid (R05071, EC 1.1.1.86). Catalysed by ketol-acid reductoisomerase: ilvC (H3L96_06655).
(3) 3-Hydroxy-3-methyl-2-oxobutanoic acid <=> (R)-2,3-Dihydroxy-3-methylbutanoate. (R)-2,3-Dihydroxy-3-methylbutanoate + NADP+ <=> 3-Hydroxy-3-methyl-2-oxobutanoic acid + NADPH + H+ (R04440, EC 1.1.1.86). Catalysed by ketol-acid reductoisomerase: ilvC.
* Alternative to steps 2-3: (S)-2-Acetolactate => (R)-2,3-Dihydroxy-3-methylbutanoate. (R)-2,3-Dihydroxy-3-methylbutanoate + NADP+ <=> (S)-2-Acetolactate + NADPH + H+ (R04439, EC 1.1.1.86). Catalysed by ketol-acid reductoisomerase: ilvC.
(4) (R)-2,3-Dihydroxy-3-methylbutanoate => 3-Methyl-2-oxobutanoic acid. (R)-2,3-Dihydroxy-3-methylbutanoate <=> 3-Methyl-2-oxobutanoic acid + H2O (R04441, EC 4.2.1.9). Catalysed by dihydroxy-acid dehydratase: ilvD (H3L96_09435).
(5) 3-Methyl-2-oxobutanoic acid => L-Valine. L-Valine + 2-Oxoglutarate <=> 3-Methyl-2-oxobutanoic acid + L-Glutamate (R01214, EC 2.6.1.42). Catalysed by branched-chain amino acid aminotransferase: ilvE (H3L96_02380).
(6) New starting compound: 2-Oxobutanoate => (S)-2-Aceto-2-hydroxybutanoate. Pyruvate + 2-Oxobutanoate <=> (S)-2-Aceto-2-hydroxybutanoate + CO2 (R08648, EC 2.2.1.6). Catalysed by acetolactate synthase I/II/III large subunit: ilvB; acetolactate synthase I/III small subunit: ilvN.
(7) (S)-2-Aceto-2-hydroxybutanoate <=> (R)-3-Hydroxy-3-methyl-2-oxopentanoate (R05069, EC 1.1.1.86). Catalysed by ketol-acid reductoisomerase: ilvC.
(8) (R)-3-Hydroxy-3-methyl-2-oxopentanoate <=> (R)-2,3-Dihydroxy-3-methylpentanoate. (R)-2,3-Dihydroxy-3-methylpentanoate + NADP+ <=> (R)-3-Hydroxy-3-methyl-2-oxopentanoate + NADPH + H+ (R05068, EC 1.1.1.86). Catalysed by ketol-acid reductoisomerase: ilvC.
(9) (R)-2,3-Dihydroxy-3-methylpentanoate => (S)-3-Methyl-2-oxopentanoic acid. (R)-2,3-Dihydroxy-3-methylpentanoate <=> (S)-3-Methyl-2-oxopentanoic acid + H2O (R05070, EC 4.2.1.9). Catalysed by dihydroxy-acid dehydratase: ilvD.
(10) (S)-3-Methyl-2-oxopentanoic acid => L-Isoleucine. L-Isoleucine + 2-Oxoglutarate <=> (S)-3-Methyl-2-oxopentanoic acid + L-Glutamate (R02199, EC 2.6.1.42). Catalysed by branched-chain amino acid aminotransferase: ilvE.

## Reaction sequence 2
(1) 3-Methyl-2-oxobutanoic acid + Acetyl-CoA => alpha-Isopropylmalate. alpha-Isopropylmalate + CoA <=> Acetyl-CoA + 3-Methyl-2-oxobutanoic acid + H2O (R01213, EC 2.3.3.13). Catalysed by 2-isopropylmalate synthase: H3L96_00525.
(2) alpha-Isopropylmalate <=> (2R,3S)-3-Isopropylmalate. alpha-Isopropylmalate <=> 2-Isopropylmaleate + H2O (R03968, EC 4.2.1.33). Catalysed by 3-isopropylmalate/(R)-2-methylmalate dehydratase large subunit: leuC (H3L96_09930); 3-isopropylmalate/(R)-2-methylmalate dehydratase small subunit: leuD (H3L96_09940). Then: (2R,3S)-3-Isopropylmalate <=> 2-Isopropylmaleate + H2O (R04001, EC 4.2.1.33). Catalysed by 3-isopropylmalate/(R)-2-methylmalate dehydratase large subunit: leuC; 3-isopropylmalate/(R)-2-methylmalate dehydratase small subunit: leuD.
(3) (2R,3S)-3-Isopropylmalate => 4-Methyl-2-oxopentanoate. (2R,3S)-3-Isopropylmalate + NAD+ <=> (2S)-2-Isopropyl-3-oxosuccinate + NADH + H+ (R04426, EC 1.1.1.85). Catalysed by 3-isopropylmalate dehydrogenase: leuB (H3L96_09945). Then: 4-Methyl-2-oxopentanoate + CO2 <=> (2S)-2-Isopropyl-3-oxosuccinate (R01652). Non-enzymatic.

## Reaction sequence 3 (genes listed for only part of it)
(1) Pyruvate => (R)-2-Methylmalate. Reaction R07399. No gene is listed for this step.
(2) (R)-2-Methylmalate => 2-Methylmaleate. (R)-2-Methylmalate <=> 2-Methylmaleate + H2O (R03896, EC 4.2.1.35). Catalysed by 3-isopropylmalate/(R)-2-methylmalate dehydratase large subunit: leuC; 3-isopropylmalate/(R)-2-methylmalate dehydratase small subunit: leuD.
(3) 2-Methylmaleate => D-erythro-3-Methylmalate. 2-Methylmaleate + H2O <=> D-erythro-3-Methylmalate (R03898, EC 4.2.1.35). Catalysed by 3-isopropylmalate/(R)-2-methylmalate dehydratase large subunit: leuC; 3-isopropylmalate/(R)-2-methylmalate dehydratase small subunit: leuD.
(4) D-erythro-3-Methylmalate => 2-Oxobutanoate. 2-Oxobutanoate + CO2 + NADH + H+ <=> D-erythro-3-Methylmalate + NAD+ (R00994, EC 1.1.1.85). Catalysed by 3-isopropylmalate dehydrogenase: leuB.

## Further reactions
* L-Threonine => 2-Oxobutanoate. L-Threonine <=> 2-Oxobutanoate + Ammonia (R00996, EC 4.3.1.19). Catalysed by threonine dehydratase: ilvA (H3L96_08325).
* 3-Methyl-2-oxobutanoic acid <=> L-Valine. L-Valine + Pyruvate <=> 3-Methyl-2-oxobutanoic acid + L-Alanine (R01215, EC 2.6.1.66). Catalysed by valine--pyruvate aminotransferase: H3L96_08015; alanine-synthesizing transaminase: H3L96_05470.
* L-Leucine <=> 4-Methyl-2-oxopentanoate. L-Leucine + 2-Oxoglutarate <=> 4-Methyl-2-oxopentanoate + L-Glutamate (R01090, EC 2.6.1.42). Catalysed by branched-chain amino acid aminotransferase: ilvE.

## Compounds on the reference map, across all species
Pyruvate; Acetyl-CoA; 2-Oxobutanoate; L-Leucine; 3-Methyl-2-oxobutanoic acid; L-Valine; L-Threonine; 4-Methyl-2-oxopentanoate; L-Isoleucine; (S)-3-Methyl-2-oxopentanoic acid; 2-Methylmaleate; alpha-Isopropylmalate; (R)-2-Methylmalate; 2-Isopropylmaleate; 3-Hydroxy-3-methyl-2-oxobutanoic acid; (2S)-2-Isopropyl-3-oxosuccinate; (R)-2,3-Dihydroxy-3-methylbutanoate; (2R,3S)-3-Isopropylmalate; (S)-2-Aceto-2-hydroxybutanoate; (R)-2,3-Dihydroxy-3-methylpentanoate; (S)-2-Acetolactate; D-erythro-3-Methylmalate; (R)-3-Hydroxy-3-methyl-2-oxopentanoate

The pathway described above: Valine, leucine and isoleucine biosynthesis - Neisseria wadsworthii
KEGG pathway nwd00290
Class: Metabolism > Amino acid metabolism

## Modules complete in this genome
* Valine/isoleucine biosynthesis, pyruvate => valine / 2-oxobutanoate => isoleucine (M00019)
* Isoleucine biosynthesis, threonine => 2-oxobutanoate => isoleucine (M00570)
* Leucine biosynthesis, 2-oxoisovalerate => 2-oxoisocaproate (M00432)

## Related pathways
* Glycine, serine and threonine metabolism; Valine, leucine and isoleucine degradation; Pyruvate metabolism
